A KEGG organism pathway
Organism: Tepidiforma flava (Prokaryotes > Bacteria > Chloroflexota > Tepidiforma)
The steps and any description are KEGG's general ones. This genome's genes are matched to them by orthology.

Reaction sequence 1
(1) Octanoyl-[acp] => [Lipoyl-carrier protein E2]-N6-octanoyl-L-lysine. Octanoyl-[acp] + Lipoyl-carrier protein E2 <=> [Lipoyl-carrier protein E2]-N6-octanoyl-L-lysine + Acyl-carrier protein (R12427, EC 2.3.1.181). Catalysed by lipoyl(octanoyl) transferase: lipB (O0235_12250).
(2) [Lipoyl-carrier protein E2]-N6-octanoyl-L-lysine => Enzyme N6-(dihydrolipoyl)lysine. [Lipoyl-carrier protein E2]-N6-octanoyl-L-lysine + [Fe-S] cluster scaffold protein carrying a [4Fe-4S]2+ cluster + 2 S-Adenosyl-L-methionine + 2 Reduced [2Fe-2S] ferredoxin + 8 H+ <=> Enzyme N6-(dihydrolipoyl)lysine + [Fe-S] cluster scaffold protein + 2 Hydrogen sulfide + 4 Fe2+ + 2 L-Methionine + 2 5'-Deoxyadenosine + 2 Oxidized [2Fe-2S] ferredoxin (R12423, EC 2.8.1.8). Catalysed by lipoyl synthase: lipA (O0235_04665).
(3) From the substrate of step 1: Octanoyl-[acp] => [Glycine cleavage system H]-N6-octanoyl-L-lysine. Octanoyl-[acp] + Glycine cleavage system H <=> [Glycine cleavage system H]-N6-octanoyl-L-lysine + Acyl-carrier protein (R12428, EC 2.3.1.181). Catalysed by lipoyl(octanoyl) transferase: lipB.
(4) [Glycine cleavage system H]-N6-octanoyl-L-lysine => Dihydrolipoylprotein. [Glycine cleavage system H]-N6-octanoyl-L-lysine + [Fe-S] cluster scaffold protein carrying a [4Fe-4S]2+ cluster + 2 S-Adenosyl-L-methionine + 2 Reduced [2Fe-2S] ferredoxin + 8 H+ <=> Dihydrolipoylprotein + [Fe-S] cluster scaffold protein + 2 Hydrogen sulfide + 4 Fe2+ + 2 L-Methionine + 2 5'-Deoxyadenosine + 2 Oxidized [2Fe-2S] ferredoxin (R12424, EC 2.8.1.8). Catalysed by lipoyl synthase: lipA.

Reaction sequence 2 (genes listed for only part of it)
(1) Glycine + Lipoylprotein => [Protein]-S8-aminomethyldihydrolipoyllysine + CO2. Reaction R03425. No gene is listed for this step.
(2) [Protein]-S8-aminomethyldihydrolipoyllysine + Tetrahydrofolate <=> Dihydrolipoylprotein + 5,10-Methylenetetrahydrofolate + Ammonia (R04125, EC 2.1.2.10). Catalysed by glycine cleavage system T protein (aminomethyltransferase): O0235_10065.
(3) Dihydrolipoylprotein <=> Lipoylprotein. Dihydrolipoylprotein + NAD+ <=> Lipoylprotein + NADH + H+ (R03815, EC 1.8.1.4). Catalysed by dihydrolipoyl dehydrogenase: lpdA (O0235_01230).
(4) From the substrate of step 2: Glycine + Tetrahydrofolate => Ammonia + 5,10-Methylenetetrahydrofolate. Glycine + Tetrahydrofolate + NAD+ <=> 5,10-Methylenetetrahydrofolate + Ammonia + CO2 + NADH + H+ (R01221, EC 1.4.1.27). Catalysed by dihydrolipoyl dehydrogenase: lpdA; glycine cleavage system T protein (aminomethyltransferase): O0235_10065.

Further reactions
* Pyruvate + Thiamin diphosphate => 2-(alpha-Hydroxyethyl)thiamine diphosphate. Pyruvate + Thiamin diphosphate <=> 2-(alpha-Hydroxyethyl)thiamine diphosphate + CO2 (R00014, EC 1.2.4.1). Catalysed by pyruvate dehydrogenase E1 component subunit beta: O0235_01250.
* 2-(alpha-Hydroxyethyl)thiamine diphosphate + Enzyme N6-(lipoyl)lysine <=> [Dihydrolipoyllysine-residue acetyltransferase] S-acetyldihydrolipoyllysine + Thiamin diphosphate (R03270, EC 1.2.4.1). Catalysed by pyruvate dehydrogenase E1 component subunit beta: O0235_01250.
* [Dihydrolipoyllysine-residue acetyltransferase] S-acetyldihydrolipoyllysine => Acetyl-CoA + Enzyme N6-(dihydrolipoyl)lysine. Acetyl-CoA + Enzyme N6-(dihydrolipoyl)lysine <=> CoA + [Dihydrolipoyllysine-residue acetyltransferase] S-acetyldihydrolipoyllysine (R02569, EC 2.3.1.12). Catalysed by pyruvate dehydrogenase E2 component (dihydrolipoyllysine-residue acetyltransferase): O0235_01255, O0235_05950.
* Enzyme N6-(dihydrolipoyl)lysine <=> Enzyme N6-(lipoyl)lysine. Enzyme N6-(dihydrolipoyl)lysine + NAD+ <=> Enzyme N6-(lipoyl)lysine + NADH + H+ (R07618, EC 1.8.1.4). Catalysed by dihydrolipoyl dehydrogenase: lpdA.

This pathway is Lipoic acid metabolism - Tepidiforma flava.
KEGG pathway tfla00785
Class: Metabolism > Metabolism of cofactors and vitamins

Modules complete in this genome
* Lipoic acid biosynthesis, plants and bacteria, octanoyl-ACP => dihydrolipoyl-E2/H (M00881)
